# Exopolysaccharide biosynthesis - Blautia liquoris
KEGG pathway bliq00543
Organism: Blautia liquoris (Prokaryotes > Bacteria > Clostridia > Blautia)
The steps and any description are KEGG's general ones. This genome's genes are matched to them by orthology.
Only part of this genome's gene assignments is listed here.
Class: Metabolism > Glycan biosynthesis and metabolism

Genes:
cysE (INP51_09645): serine O-acetyltransferase [K00640; EC 2.3.1.30]
